# Predicted complex LIMK2-SFTPA2
Organism: Homo sapiens
Complex Portal accession: CPX-17362

Components:
1. LIMK2 (LIM domain kinase 2, UniProt P53671)
2. SFTPA2 (Pulmonary surfactant-associated protein A2, UniProt Q8IWL1)

hu.MAP: huMAP3_00635.1
Evidence: machine learning method evidence used in automatic assertion (ECO:0008004)